Vesicle trafficking > post-Golgi trafficking > vesicle tethering > Golgin-mediated tethering > golgin (GC3/GC4)
Petunia axillaris, MapMan bin assignment (PLAZA 5.0)

Identifier: 22.3.4.10.5
Parent bin: Vesicle trafficking > post-Golgi trafficking > vesicle tethering > Golgin-mediated tethering

Genes assigned to this bin (1):
- Peaxi162Scf00020g01717
